TRNA-queuosine biosynthesis in Sphingomonas trueperi

Class: tRNA modification. Proteins placed by automatic annotation (unreviewed entries).

Member: preQ1 synthase (EC 1.7.1.13). Genes: queF (GGR89_000319, A0A7X5XVV1)
  7-aminomethyl-7-carbaguanine + 2 NADP(+) = 7-cyano-7-carbaguanine + 2 NADPH + 3 H(+) [RHEA:13409]
Member: tRNA-guanosine(34) preQ1 transglycosylase (EC 2.4.2.29). Genes: tgt (GGR89_003430, A0A7X6BE87)
  7-aminomethyl-7-carbaguanine + guanosine(34) in tRNA = 7-aminomethyl-7-carbaguanosine(34) in tRNA + guanine [RHEA:24104]
Member: S-adenosylmethionine:tRNA ribosyltransferase-isomerase (EC 2.4.99.17). Genes: queA (GGR89_000708, A0A7X6BBD7)
  7-aminomethyl-7-carbaguanosine(34) in tRNA + S-adenosyl-L-methionine = epoxyqueuosine(34) in tRNA + adenine + L-methionine + 2 H(+) [RHEA:32155]
Member: epoxyqueuosine reductase (EC 1.17.99.6). Genes: queG (GGR89_000724, A0A7X6BAX3)
  epoxyqueuosine(34) in tRNA + AH2 = queuosine(34) in tRNA + A + H2O [RHEA:32159]
